Pyrimidine degradation in Geitlerinema PCC 7407

Genome GCF_000317045.1 (Cyanobacteriota); 5 of 7 orthologous groups present.

- PncA, Ureidoacrylate amidohydrolase (COG1335; EC 3.5.1.110): GEI7407_RS08680 (WP_015171772.1, 226 aa)
  (1) (Z)-3-ureidoacrylate + H2O + H(+) = (Z)-3-aminoacrylate + NH4(+) + CO2. (2) (Z)-2-methylureidoacrylate + H2O + H(+) = (Z)-2-methylaminoacrylate + NH4(+) + CO2
- RidA, Enamine deaminase RidA (COG0251; EC 3.5.99.10): GEI7407_RS09435 (WP_015171920.1, 133 aa), GEI7407_RS13770 (WP_041268451.1, 131 aa)
  (1) 2-iminobutanoate + H2O = 2-oxobutanoate + NH4(+). (2) 2-iminopropanoate + H2O = pyruvate + NH4(+)
- NfnB, Malonic semialdehyde reductase (COG0778; EC 1.1.1.298): GEI7407_RS01550 (WP_015170370.1, 226 aa), GEI7407_RS09615 (WP_015171956.1, 217 aa)
  3-hydroxypropanoate + NADP(+) = 3-oxopropanoate + NADPH + H(+)
- YdfG, 3-hydroxy acid dehydrogenase (COG4221; 1.1.1.298;EC 1.1.1.381): GEI7407_RS07935 (WP_015171625.1, 241 aa), GEI7407_RS09390 (WP_015171911.1, 246 aa), GEI7407_RS12900 (WP_015172629.1, 259 aa)
  3-hydroxypropanoate + NADP(+) = 3-oxopropanoate + NADPH + H(+); L-allo-threonine + NADP(+) = aminoacetone + CO2 + NADPH
- RutF, NADH-flavin reductase (COG1853; EC 1.5.1.42): GEI7407_RS00160 (WP_015170105.1, 160 aa), GEI7407_RS14630 (WP_015172976.1, 575 aa), GEI7407_RS14635 (WP_015172977.1, 574 aa)
  FMNH2 + NAD(+) = FMN + NADH + 2 H(+)
Not found in this genome: SsuD (COG2141), UraA (COG2233)
